# D-Amino acid metabolism - Ferroglobus placidus
KEGG pathway fpl00470
Organism: Ferroglobus placidus (Prokaryotes > Archaea > Methanobacteriota > Ferroglobus)
The steps and any description are KEGG's general ones. This genome's genes are matched to them by orthology.
Class: Metabolism > Metabolism of other amino acids

Reactions
* D-Glutamine => D-Glutamate. D-Glutamine + H2O <=> D-Glutamate + Ammonia (R01579, EC 3.5.1.2). Catalysed by phosphoribosylformylglycinamidine synthase subunit PurQ / glutaminase: Ferp_1510.
* LL-2,6-Diaminoheptanedioate <=> meso-2,6-Diaminoheptanedioate (R02735, EC 5.1.1.7). Catalysed by diaminopimelate epimerase: Ferp_2093.
* meso-2,6-Diaminoheptanedioate => L-Lysine. meso-2,6-Diaminoheptanedioate <=> L-Lysine + CO2 (R00451, EC 4.1.1.20). Catalysed by diaminopimelate decarboxylase: Ferp_0808.
